Organism: Klebsiella pneumoniae subsp. ozaenae. Proteins placed by automatic annotation (unreviewed entries).

Member: glycerol-3-phosphate dehydrogenase [NAD(P)(+)] (EC 1.1.1.94). Genes: gpsA_1 (NCTC5050_03263, A0A378AUM4)
  sn-glycerol 3-phosphate + NADP(+) = dihydroxyacetone phosphate + NADPH + H(+) [RHEA:11096]

Pathway: glycerophospholipid metabolism (membrane lipid metabolism) in Klebsiella pneumoniae subsp. ozaenae.
